# Cysteine and methionine metabolism - Pseudomonas bambusae
KEGG pathway pbab00270
Organism: Pseudomonas bambusae (Prokaryotes > Bacteria > other Gammaproteobacteria > Pseudomonas)
Projected from a reference pathway through KEGG orthologs, so not all of it need apply to this organism.
Only part of this genome's gene assignments is listed here.
Class: Metabolism > Amino acid metabolism

[Cysteine biosynthesis, serine => cysteine (module M00021, complete in this genome)]
1) L-Serine <=> O-Acetyl-L-serine. L-Serine + Acetyl-CoA <=> O-Acetyl-L-serine + CoA (R00586, EC 2.3.1.30). Catalysed by serine O-acetyltransferase: epsC (AAEO81_01915), cysE (AAEO81_25335).
2) O-Acetyl-L-serine + Hydrogen sulfide => L-Cysteine. O-Acetyl-L-serine + Hydrogen sulfide <=> L-Cysteine + Acetate (R00897, EC 2.5.1.47). Catalysed by cysteine synthase: cysK (AAEO81_08585).

[Methionine degradation (module M00035, partly present)]
1) L-Methionine => S-Adenosyl-L-methionine. Orthophosphate + Diphosphate + S-Adenosyl-L-methionine <=> ATP + L-Methionine + H2O (R00177, EC 2.5.1.6). Catalysed by S-adenosylmethionine synthetase: metK (AAEO81_02495).
2) S-Adenosyl-L-methionine => S-Adenosyl-L-homocysteine. S-Adenosyl-L-methionine + DNA cytosine <=> S-Adenosyl-L-homocysteine + 5-Methylcytosine in DNA (R04858, EC 2.1.1.37). Catalysed by DNA (cytosine-5)-methyltransferase 1: dcm (AAEO81_08925).
3) S-Adenosyl-L-homocysteine => L-Homocysteine. S-Adenosyl-L-homocysteine + H2O <=> Adenosine + L-Homocysteine (R00192, EC 3.13.2.1). Catalysed by adenosylhomocysteinase: ahcY (AAEO81_02415).
4) L-Serine + L-Homocysteine => L-Cystathionine. Reaction R01290.

[Further reactions]
  S-Adenosyl-L-methionine => S-Adenosylmethioninamine. S-Adenosyl-L-methionine + H+ <=> S-Adenosylmethioninamine + CO2 (R00178, EC 4.1.1.50). Catalysed by S-adenosylmethionine decarboxylase: speD (AAEO81_05710).
  S-Methyl-5-thio-D-ribose 1-phosphate <=> S-Methyl-5-thio-D-ribulose 1-phosphate (R04420, EC 5.3.1.23). Catalysed by methylthioribose-1-phosphate isomerase: mtnA (AAEO81_09415).
  2-Hydroxy-3-keto-5-methylthiopentenyl-1-phosphate => 1,2-Dihydroxy-5-(methylthio)pent-1-en-3-one. 2-Hydroxy-3-keto-5-methylthiopentenyl-1-phosphate + H2O <=> 1,2-Dihydroxy-5-(methylthio)pent-1-en-3-one + Orthophosphate (R07394, EC 3.1.3.87). Catalysed by 2-hydroxy-3-keto-5-methylthiopentenyl-1-phosphate phosphatase: AAEO81_24405.
  4-Methylthio-2-oxobutanoic acid => L-Methionine. 4-Methylthio-2-oxobutanoic acid + L-Glutamate <=> L-Methionine + 2-Oxoglutarate (R07396, EC 2.6.1.57). Catalysed by aromatic-amino-acid transaminase: AAEO81_20370.
  4-Phospho-L-aspartate => L-Aspartate 4-semialdehyde. L-Aspartate 4-semialdehyde + Orthophosphate + NADP+ <=> 4-Phospho-L-aspartate + NADPH + H+ (R02291, EC 1.2.1.11). Catalysed by aspartate-semialdehyde dehydrogenase: asd (AAEO81_20605).
  L-Aspartate 4-semialdehyde <=> L-Homoserine. L-Homoserine + NAD+ <=> L-Aspartate 4-semialdehyde + NADH + H+ (R01773, EC 1.1.1.3). Catalysed by homoserine dehydrogenase: AAEO81_25035.
  L-Aspartate 4-semialdehyde <=> L-Homoserine. L-Homoserine + NADP+ <=> L-Aspartate 4-semialdehyde + NADPH + H+ (R01775, EC 1.1.1.3). Catalysed by homoserine dehydrogenase: AAEO81_25035.
  L-Homocysteine => L-Methionine. 5-Methyltetrahydrofolate + L-Homocysteine <=> Tetrahydrofolate + L-Methionine (R00946, EC 2.1.1.13). Catalysed by 5-methyltetrahydrofolate--homocysteine methyltransferase: metH (AAEO81_14715).
  L-Cystathionine <=> L-Cysteine. L-Cystathionine + H2O <=> L-Cysteine + Ammonia + 2-Oxobutanoate (R01001, EC 4.4.1.1). Catalysed by cystathionine gamma-lyase: AAEO81_17040.
  (S)-2-Aminobutanoate => gamma-L-Glutamyl-L-2-aminobutyrate. ATP + L-Glutamate + (S)-2-Aminobutanoate <=> ADP + Orthophosphate + gamma-L-Glutamyl-L-2-aminobutyrate (R10993, EC 6.3.2.2). Catalysed by glutamate---cysteine ligase: gshA (AAEO81_29585).
  L-Cysteine <=> Pyruvate. L-Cysteine + H2O <=> Hydrogen sulfide + Pyruvate + Ammonia (R00782, EC 4.4.1.1). Catalysed by cystathionine gamma-lyase: AAEO81_17040.
  L-Cystine => Thiocysteine. L-Cystine + H2O <=> Pyruvate + Ammonia + Thiocysteine (R02408, EC 4.4.1.1). Catalysed by cystathionine gamma-lyase: AAEO81_17040.
  O-Phospho-L-serine <=> 3-Phosphonooxypyruvate. O-Phospho-L-serine + 2-Oxoglutarate <=> 3-Phosphonooxypyruvate + L-Glutamate (R04173, EC 2.6.1.52). Catalysed by phosphoserine aminotransferase: serC (AAEO81_09425).
  O-Phospho-L-serine => L-Cysteine. O-Phospho-L-serine + Hydrogen sulfide <=> L-Cysteine + Orthophosphate (R07274, EC 2.5.1.47). Catalysed by cysteine synthase: cysK.
  O-Acetyl-L-serine => S-Sulfo-L-cysteine. O-Acetyl-L-serine + Thiosulfate <=> S-Sulfo-L-cysteine + Acetate (R03132, EC 2.5.1.144). Catalysed by S-sulfo-L-cysteine synthase (O-acetyl-L-serine-dependent): cysM (AAEO81_09140).

[Modules complete in this genome]
  Cysteine biosynthesis, serine => cysteine (M00021)
